MapMan bin: External stimuli response > light > UV-B light > transcriptional regulator (HY5)
Species: Sorghum bicolor
Database: MapMan bin assignment (PLAZA 5.0)
Identifier: 26.1.3.2
Parent bin: External stimuli response > light > UV-B light

Genes assigned to this bin (3):
- LOC8078473 (transcription factor HY5)
- LOC8082929 (transcription factor HY5)
- LOC8082252 (transcription factor HY5)
